RNA processing > RNA quality control Exon Junction complex (EJC) > peripheral components > UPF2 component
Chondrus crispus, MapMan bin assignment (Mercator4 X4, Ensembl Plants 39)

Identifier: 16.3.2.2
Parent bin: RNA processing > RNA quality control Exon Junction complex (EJC) > peripheral components

Genes assigned to this bin (1):
- CHC_T00001277001 (hypothetical protein)
